Organism: Allium sativum
Source: MapMan bin assignment (PLAZA 5.0)

Genes assigned to this bin (1):
- Asa4G02482

MapMan bin: Carbohydrate metabolism > nucleotide sugar biosynthesis > nucleotide rhamnose biosynthesis > dTDP-rhamnose synthase (NRS-ER)
Identifier: 3.13.6.2
Parent bin: Carbohydrate metabolism > nucleotide sugar biosynthesis > nucleotide rhamnose biosynthesis
